# Multi-process regulation > SnRK1-kinase regulatory system > SnRK1 protein kinase complex > catalytic subunit alpha

Organism: Carica papaya
Source: MapMan bin assignment (PLAZA 5.0)

Genes assigned to this bin (1):
- Cpa.g.sc14.127

Identifier: 27.3.1.1
Parent bin: Multi-process regulation > SnRK1-kinase regulatory system > SnRK1 protein kinase complex
